Organism: Micromonas commoda
Source: MapMan bin assignment (PLAZA 5.0)

Catalytic component CNX6 (1):
MCO04G049

Sulfur carrier component CNX7 (1):
MCO06G125

MapMan bin: Coenzyme metabolism > molybdenum cofactor biosynthesis > molybdopterin biosynthesis > molybdopterin synthase complex
Identifier: 7.1.2.2
Parent bin: Coenzyme metabolism > molybdenum cofactor biosynthesis > molybdopterin biosynthesis
Child terms with annotated genes: Coenzyme metabolism > molybdenum cofactor biosynthesis > molybdopterin biosynthesis > molybdopterin synthase complex > catalytic component CNX6 (1); Coenzyme metabolism > molybdenum cofactor biosynthesis > molybdopterin biosynthesis > molybdopterin synthase complex > sulfur carrier component CNX7 (1)
